Secondary metabolism > terpenoids > carotenoid biosynthesis > xanthophylls > neoxanthin synthase (ABA4)
Lupinus albus, MapMan bin assignment (PLAZA 5.0)

Identifier: 9.1.6.2.4
Parent bin: Secondary metabolism > terpenoids > carotenoid biosynthesis > xanthophylls

Genes assigned to this bin (2):
- Lalb_Chr17g0335881
- Lalb_Chr21g0317811
